# Monobactam biosynthesis - Intestinibacter bartlettii
KEGG pathway ibr00261
Organism: Intestinibacter bartlettii (Prokaryotes > Bacteria > Clostridia > Intestinibacter)
Derived from the reference map by orthology, which does not show that the pathway is active here.
Only part of this genome's gene assignments is listed here.
Class: Metabolism > Biosynthesis of other secondary metabolites

## Reactions
* L-Aspartate => 4-Phospho-L-aspartate. ATP + L-Aspartate <=> ADP + 4-Phospho-L-aspartate (R00480, EC 2.7.2.4). Catalysed by aspartate kinase: dapG (NQ514_06815), NQ514_07745.
* Pyruvate + L-Aspartate 4-semialdehyde => (2S,4S)-4-Hydroxy-2,3,4,5-tetrahydrodipicolinate. L-Aspartate 4-semialdehyde + Pyruvate <=> (2S,4S)-4-Hydroxy-2,3,4,5-tetrahydrodipicolinate + H2O (R10147, EC 4.3.3.7). Catalysed by 4-hydroxy-tetrahydrodipicolinate synthase: dapA (NQ514_03605), dapA (NQ514_11185).
* (2S,4S)-4-Hydroxy-2,3,4,5-tetrahydrodipicolinate => 2,3,4,5-Tetrahydrodipicolinate. 2,3,4,5-Tetrahydrodipicolinate + NAD+ + H2O <=> (2S,4S)-4-Hydroxy-2,3,4,5-tetrahydrodipicolinate + NADH + H+ (R04198, EC 1.17.1.8). Catalysed by 4-hydroxy-tetrahydrodipicolinate reductase: dapB (NQ514_03600).
* (2S,4S)-4-Hydroxy-2,3,4,5-tetrahydrodipicolinate => 2,3,4,5-Tetrahydrodipicolinate. 2,3,4,5-Tetrahydrodipicolinate + NADP+ + H2O <=> (2S,4S)-4-Hydroxy-2,3,4,5-tetrahydrodipicolinate + NADPH + H+ (R04199, EC 1.17.1.8). Catalysed by 4-hydroxy-tetrahydrodipicolinate reductase: dapB.

## Other genes on the map
* NQ514_03610: aspartate-semialdehyde dehydrogenase [K00133; EC 1.2.1.11]
